Organism: Psittacicella melopsittaci. Proteins placed by automatic annotation (unreviewed entries).

Sub-pathway: D-fructose 6-phosphate from N-acetylneuraminate
Step 3 of 5: N-acylglucosamine-6-phosphate 2-epimerase (EC 5.1.3.9). Genes: CJP74_02910 (A0A3A1Y3P8)
  an N-acyl-D-glucosamine 6-phosphate = an N-acyl-D-mannosamine 6-phosphate [RHEA:23932]
Step 5 of 5: glucosamine-6-phosphate deaminase (EC 3.5.99.6). Genes: nagB (CJP74_02925, A0A3A1Y5R2)
  alpha-D-glucosamine 6-phosphate + H2O = beta-D-fructose 6-phosphate + NH4(+) [RHEA:12172]

Pathway: N-acetylneuraminate degradation (amino-sugar metabolism) in Psittacicella melopsittaci.
